# Cobalamin transport and metabolism - Aythya fuligula (tufted duck)
KEGG pathway aful04980
Organism: Aythya fuligula (tufted duck) (Eukaryotes > Animals > Birds > Anseriformes)
Projected from a reference pathway through KEGG orthologs, so not all of it need apply to this organism.
Class: Organismal Systems > Digestive system

Interactions and regulation (reference wiring, genes placed by orthology):
- ZNF76/ZNF143 is linked to THAP11 (relation type not given).
- MMAB activates Cob(II)alamin by binding.
- Cobamide coenzyme activates MMUT.
- Cobamide coenzyme binds MMAA.
- MMAA binds MMUT.
- CBLIF binds Cyanocobalamin/Methylcobalamin/Cobamide coenzyme.
- TCN2 binds Cyanocobalamin/Methylcobalamin/Cobamide coenzyme.
- TCN2 dissociates from Cyanocobalamin/Methylcobalamin/Cobamide coenzyme.
- Hydroxocobalamin/Cyanocobalamin/Methylcobalamin activates MMACHC by binding.
- Cob(II)alamin binds MMADHC.
- Cob(II)alamin activates MMADHC by binding.
- MMADHC changes state to Cob(II)alamin.

Genes:
- CBLIF (116489521): cobalamin binding intrinsic factor [K14615]
- TCN2 (116496097): transcobalamin-2 [K14619]
- LMBRD1 (116487391): probable lysosomal cobalamin transporter [K14617]
- ABCD4 (116489872): ATP-binding cassette sub-family D member 4 isoform X1 [K05678; EC 7.6.2.8]
- MMACHC (116492152): methylmalonic aciduria and homocystinuria type C protein [K14618; EC 1.16.1.6, 2.5.1.151]
- MMADHC (116490758): methylmalonic aciduria and homocystinuria type D protein, mitochondrial [K26006]
- MMAB (116496142): corrinoid adenosyltransferase [K00798; EC 2.5.1.17]
- MMAA (116489170): methylmalonic aciduria type A protein, mitochondrial [K07588; EC 3.6.5.-]
- MMUT (116487915): methylmalonyl-CoA mutase, mitochondrial [K01847; EC 5.4.99.2]
- MTR (116487877): methionine synthase isoform X1 [K00548; EC 2.1.1.13]
- ZNF76 (116498933): zinc finger protein 76 [K20828]
- ZNF143 (116490028): zinc finger protein 143 [K20828]
- THAP11 (116493896): THAP domain-containing protein 11 [K23211]
- PRDX1 (116492163): peroxiredoxin-1 [K13279; EC 1.11.1.24]
